A KEGG organism pathway
Organism: Clostridium cadaveris (Prokaryotes > Bacteria > Clostridia > Clostridium)
Projected from a reference pathway through KEGG orthologs, so not all of it need apply to this organism.

Genes:
* KQH81_01415: AMP-binding protein [K01897; EC 6.2.1.3]
* KQH81_00940: NUDIX domain-containing protein [K03426; EC 3.6.1.22]
* KQH81_03770: FAD-binding oxidoreductase [K00803; EC 2.5.1.26]
* KQH81_16580: catalase [K03781; EC 1.11.1.6]
* KQH81_17090: superoxide dismutase [K04564; EC 1.15.1.1]

Name of this pathway: Peroxisome - Clostridium cadaveris
KEGG pathway ccaa04146
Class: Cellular Processes > Transport and catabolism
